Organism: Oropetium thomaeum
Source: PlantRegMap
Method: promoter motif matches that lie in conserved elements or pass the FunTFBS conservation filter

Targets with a functional binding site (FunTFBS) (11):
Oropetium_20150105_05393, Oropetium_20150105_06493, Oropetium_20150105_07866, Oropetium_20150105_13703, Oropetium_20150105_14852, Oropetium_20150105_17789, Oropetium_20150105_23264, Oropetium_20150105_24058, Oropetium_20150105_25418, Oropetium_20150105_25588, Oropetium_20150105_28191

Targets with a motif in a conserved element (60):
Oropetium_20150105_00014, Oropetium_20150105_00810, Oropetium_20150105_01985, Oropetium_20150105_02050, Oropetium_20150105_02224, Oropetium_20150105_02323, Oropetium_20150105_02339, Oropetium_20150105_02497, Oropetium_20150105_02499, Oropetium_20150105_03553, Oropetium_20150105_03707, Oropetium_20150105_03844, Oropetium_20150105_04266, Oropetium_20150105_04365, Oropetium_20150105_05003, Oropetium_20150105_05252, Oropetium_20150105_06415, Oropetium_20150105_07652, Oropetium_20150105_07936, Oropetium_20150105_08173, Oropetium_20150105_08511, Oropetium_20150105_08662, Oropetium_20150105_09303, Oropetium_20150105_11495, Oropetium_20150105_11619,
Oropetium_20150105_11758, Oropetium_20150105_12704, Oropetium_20150105_12733, Oropetium_20150105_12749, Oropetium_20150105_12840, Oropetium_20150105_12877, Oropetium_20150105_13218, Oropetium_20150105_13228, Oropetium_20150105_14445, Oropetium_20150105_15294, Oropetium_20150105_15814, Oropetium_20150105_15876, Oropetium_20150105_16005, Oropetium_20150105_16079, Oropetium_20150105_16127, Oropetium_20150105_17111, Oropetium_20150105_17226, Oropetium_20150105_17395, Oropetium_20150105_17909, Oropetium_20150105_17910, Oropetium_20150105_18883, Oropetium_20150105_19523, Oropetium_20150105_19901, Oropetium_20150105_20346, Oropetium_20150105_20388,
Oropetium_20150105_21149, Oropetium_20150105_21655, Oropetium_20150105_23261, Oropetium_20150105_24884, Oropetium_20150105_25077, Oropetium_20150105_25094, Oropetium_20150105_25195, Oropetium_20150105_25488, Oropetium_20150105_26337, Oropetium_20150105_26754

Regulon: Oropetium_20150105_10200 targets
